Protein modification > phosphorylation > protein serine/threonine phosphatase superfamily > PPP Fe-Zn-dependent phosphatase families > PP7-class phosphatase
Selaginella moellendorffii, MapMan bin assignment (PLAZA 5.0)

Identifier: 18.4.25.1.6
Parent bin: Protein modification > phosphorylation > protein serine/threonine phosphatase superfamily > PPP Fe-Zn-dependent phosphatase families

Genes assigned to this bin (2):
- SMO331G0044
- SMO331G0051
